Polypeptide chain elongation in Sphingomonas crocodyli

Class: Protein biosynthesis. Proteins placed by automatic annotation (unreviewed entries).

Other members. Genes: efp (EOD43_00560, A0A437M434)
